# RNA polymerase - Streptomyces tubercidicus
KEGG pathway stud03020
Organism: Streptomyces tubercidicus (Prokaryotes > Bacteria > Actinomycetota > Streptomyces)
Projected from a reference pathway through KEGG orthologs, so not all of it need apply to this organism.
Class: Genetic Information Processing > Transcription

Genes
rpoB (STRTU_003982): DNA-directed RNA polymerase subunit beta [K03043; EC 2.7.7.6]
STRTU_003983: DNA-directed RNA polymerase subunit beta' [K03046; EC 2.7.7.6]
STRTU_004018: DNA-directed RNA polymerase subunit alpha [K03040; EC 2.7.7.6]
rpoZ (STRTU_005962): DNA-directed RNA polymerase subunit omega [K03060; EC 2.7.7.6]
